Organism: Tarenaya hassleriana
Source: MapMan bin assignment (PLAZA 5.0)

Genes assigned to this bin (3):
- THA.LOC104808679
- THA.LOC104804509
- THA.LOC104804433

MapMan bin: Protein translocation > chloroplast > inner envelope TIC translocation system > regulatory factor (Tic22)
Identifier: 23.1.3.6
Parent bin: Protein translocation > chloroplast > inner envelope TIC translocation system
